RNA processing > pre-mRNA splicing > U2-type-intron-specific major spliceosome > U5 small nuclear ribonucleoprotein particle (snRNP) > protein factor (SNU114/U5-116kDa)
Cenchrus purpureus, MapMan bin assignment (PLAZA 5.0)

Identifier: 16.2.1.4.2
Parent bin: RNA processing > pre-mRNA splicing > U2-type-intron-specific major spliceosome > U5 small nuclear ribonucleoprotein particle (snRNP)

Genes assigned to this bin (2):
- GWHGAORA029545
- GWHGAORA056952
